Pathway: Motor proteins - Podospora bellae-mahoneyi
KEGG pathway pbel04814
Organism: Podospora bellae-mahoneyi (Eukaryotes > Fungi > Ascomycetes > Sordariomycetes)
Genes are placed on KEGG's reference pathway by orthology. The organism may not use every step.
Only part of this genome's gene assignments is listed here.
Class: Cellular Processes > Cell motility

Genes
* RO3 (QC761_603870): Dynactin, 150 kDa isoform [K04648]
* TUB1_2 (QC761_0058840): alpha-tubulin [K07374]
* TUB1_3 (QC761_103600): alpha-tubulin [K07374]
* TUB2 (QC761_407630): Beta-tubulin 2 [K07375]
* MYO1_2 (QC761_115060): myosin heavy chain 9/10/11/14 [K10352]
* ACT1 (QC761_211200): actin, other eukaryote [K10355]
* MYO1_1 (QC761_102420): class II myosin [K10356]
* MYO2 (QC761_205470): myosin V [K10357]
* CAP1 (QC761_408830): F-actin-capping protein subunit alpha [K10364]
* CAP2 (QC761_106870): F-actin-capping protein subunit beta [K10365]
* TUB4 (QC761_402870): gamma-tubulin [K10389]
* KIP1 (QC761_101580): Kinesin-related motor protein [K10398]
* KIP3 (QC761_511530): kinesin family member 18A [K10401]
* KAR3 (QC761_203870): kinesin-like nuclear fusion protein [K10405; EC 5.6.1.4]
* DYN1 (QC761_123110): dynein heavy chain [K10413]
* QC761_103730: uncharacterized protein [K10415]
* QC761_122250: uncharacterized protein [K10416]
* DYN2 (QC761_104370): dynein light chain LC8-type [K10418]
* QC761_704550: hypothetical protein [K10426]
* QC761_214200: hypothetical protein [K10427]
* QC761_407940: hypothetical protein [K10428]
* KIP2 (QC761_104490): Kinesin-like protein kip2 [K11498]
* QC761_305300: hypothetical protein [K16536]
* ARP1 (QC761_212470): Centractin [K16575]
* TPM2 (QC761_206110): tropomyosin, fungi type [K17945]
